EMBL GEMs Marinomonas profundimaris D104: Glutamate metabolism
Organism: Marinomonas profundimaris D104
6 reactions and 9 genes.
The model file names no subsystems; reactions are grouped by the subsystem or pathway that their identifiers have in BiGG, VMH, KEGG or MetaCyc, so a group may be only a fragment of its pathway.

1. Glutaminase (GLUNpp), EC 6.3.5.5
   L-Glutamine + H2O -> L-Glutamate + Ammonium  (periplasm)
   Genes: WP_024025717.1

2. Glutamine synthetase (GLNS), EC 6.3.1.2
   ATP + L-Glutamate + Ammonium -> ADP + L-Glutamine + H+ + Phosphate  (cytosol)
   Genes: WP_024022961.1 or WP_024023658.1

3. Glutaminase (GLUN), EC 6.3.5.5
   L-Glutamine + H2O -> L-Glutamate + Ammonium  (cytosol)
   Genes: WP_024022449.1 or WP_024023246.1

4. Glutamate Decarboxylase (GLUDC), EC 4.1.1.15
   L-Glutamate + H+ -> 4-Aminobutanoate + CO2  (cytosol)
   Genes: WP_024022553.1

5. Glutamate dehydrogenase  NAD (GLUDxi), EC 1.4.1.4
   L-Glutamate + H2O + NAD+ -> 2-Oxoglutarate + H+ + NADH + Ammonium  (cytosol)
   Genes: WP_024025040.1

6. Glutamate synthase (NADPH) (GLUSy), EC 1.4.1.13
   2-Oxoglutarate + L-Glutamine + H+ + NADPH -> 2 L-Glutamate + NADP+  (cytosol)
   Genes: WP_024025698.1 and WP_024025699.1